One subsystem of EMBL GEMs Arcobacter nitrofigilis DSM 7299, a genome-scale metabolic model of Arcobacter nitrofigilis DSM 7299: 54 reactions and 19 genes.
The model file names no subsystems; reactions are grouped by the subsystem or pathway that their identifiers have in BiGG, VMH, KEGG or MetaCyc, so a group may be only a fragment of its pathway.

reaction | equation | compartment | EC | gene rule | PMID
Acyl-CoA dehydrogenase (butanoyl-CoA) | Butanoyl-CoA + FAD ⇌ Crotonoyl-CoA + FADH2 | cytosol | 1.3.99.3 | WP_013135149.1 | -
3-hydroxyacyl-CoA dehydratase (3-hydroxybutanoyl-CoA) | (S)-3-Hydroxybutanoyl-CoA ⇌ Crotonoyl-CoA + H2O | cytosol | 4.2.1.55 | WP_013135150.1 | -
Acyl-CoA dehydrogenase (hexanoyl-CoA) | FAD + Hexanoyl-CoA (n-C6:0CoA) ⇌ FADH2 + Trans-Hex-2-enoyl-CoA | cytosol | 1.3.99.3 | WP_013135149.1 | -
3-hydroxyacyl-CoA dehydratase (3-hydroxyhexanoyl-CoA) | (S)-3-Hydroxyhexanoyl-CoA ⇌ H2O + Trans-Hex-2-enoyl-CoA | cytosol | 4.2.1.74 | WP_013135150.1 | -
Acyl-CoA dehydrogenase (octanoyl-CoA) | FAD + Octanoyl-CoA (n-C8:0CoA) ⇌ FADH2 + Trans-Oct-2-enoyl-CoA | cytosol | 1.3.99.3 | WP_013135149.1 | -
3-hydroxyacyl-CoA dehydratase (3-hydroxyoctanoyl-CoA) | (S)-3-Hydroxyoctanoyl-CoA ⇌ H2O + Trans-Oct-2-enoyl-CoA | cytosol | 4.2.1.74 | WP_013135150.1 | -
Acyl-CoA dehydrogenase (dodecanoyl-CoA) | Dodecanoyl-CoA (n-C12:0CoA) + FAD → Trans-Dodec-2-enoyl-CoA + FADH2 | cytosol | 1.3.99.3 | WP_013135149.1 | -
3-hydroxyacyl-CoA dehydratase (3-hydroxydodecanoyl-CoA) | (S)-3-Hydroxydodecanoyl-CoA ⇌ Trans-Dodec-2-enoyl-CoA + H2O | cytosol | 4.2.1.74 | WP_013135150.1 | -
Acyl-CoA dehydrogenase (tetradecanoyl-CoA) | FAD + Tetradecanoyl-CoA (n-C14:0CoA) ⇌ FADH2 + Trans-Tetradec-2-enoyl-CoA | cytosol | 1.3.99.3 | WP_013135149.1 | -
3-cis-2-trans-enoyl-CoA isomerase | Tetradecenoyl-CoA (n-C14:1CoA) ⇌ Trans-Tetradec-2-enoyl-CoA | cytosol | 5.3.3.8 | WP_013135394.1 | -
3-hydroxyacyl-CoA dehydratase (3-hydroxytetradecanoyl-CoA) | (S)-3-Hydroxytetradecanoyl-CoA ⇌ H2O + Trans-Tetradec-2-enoyl-CoA | cytosol | 4.2.1.74 | WP_013135150.1 | -
Acyl-CoA dehydrogenase (octadecanoyl-CoA) | FAD + Stearoyl-CoA (n-C18:0CoA) ⇌ FADH2 + Trans-Octadec-2-enoyl-CoA | cytosol | - | WP_013135149.1 | -
3-cis-2-trans-enoyl-CoA isomerase | Octadecenoyl-CoA (n-C18:1CoA) ⇌ Trans-Octadec-2-enoyl-CoA | cytosol | 5.3.3.8 | WP_013135394.1 | -
3-hydroxyacyl-CoA dehydratase (3-hydroxyoctadecanoyl-CoA) | (S)-3-Hydroxyoctadecanoyl-CoA ⇌ H2O + Trans-Octadec-2-enoyl-CoA | cytosol | 4.2.1.134 | WP_013135150.1 | -
3-cis-2-trans-enoyl-CoA isomerase | Hexadecenoyl-CoA (n-C16:1CoA) ⇌ Trans-Hexadec-2-enoyl-CoA | cytosol | 5.3.3.8 | WP_013135394.1 | -
Acyl-CoA dehydrogenase (hexadecanoyl-CoA) | FAD + Palmitoyl-CoA (n-C16:0CoA) ⇌ FADH2 + Trans-Hexadec-2-enoyl-CoA | cytosol | 1.3.99.3 | WP_013135149.1 | -
3-hydroxyacyl-CoA dehydratase (3-hydroxyhexadecanoyl-CoA) | (S)-3-Hydroxyhexadecanoyl-CoA ⇌ H2O + Trans-Hexadec-2-enoyl-CoA | cytosol | 4.2.1.74 | WP_013135150.1 | -
Acetyl-CoA C-acetyltransferase | 2 Acetyl-CoA ⇌ Acetoacetyl-CoA + CoA | cytosol | 2.3.1.9 | WP_013135151.1 | -
3-hydroxyacyl-CoA dehydrogenase (acetoacetyl-CoA) | Acetoacetyl-CoA + H+ + NADH ⇌ (S)-3-Hydroxybutanoyl-CoA + NAD+ | cytosol | 1.1.1.35 | WP_013135150.1 | -
3-hydroxyacyl-CoA dehydrogenase (acetoacetyl-CoA) | (S)-3-Hydroxybutanoyl-CoA + NAD+ → Acetoacetyl-CoA + H+ + NADH | cytosol | 1.1.1.35 | WP_013135150.1 or WP_013135394.1 | -
3-ketoacyl-CoA thiolase | Acetoacetyl-CoA + CoA → 2 Acetyl-CoA | cytosol | 2.3.1.9 | WP_013135151.1 | -
Acetyl-CoA C-acyltransferase (butanoyl-CoA) (r) | Acetyl-CoA + Butanoyl-CoA ⇌ 3-Oxohexanoyl-CoA + CoA | cytosol | 2.3.1.9 | WP_013135151.1 | -
3-hydroxyacyl-CoA dehydrogenase (3-oxohexanoyl-CoA) | 3-Oxohexanoyl-CoA + H+ + NADH ⇌ (S)-3-Hydroxyhexanoyl-CoA + NAD+ | cytosol | 1.1.1.35 | WP_013135150.1 | -
3-hydroxyacyl-CoA dehydrogenase (3-oxohexanoyl-CoA) | (S)-3-Hydroxyhexanoyl-CoA + NAD+ → 3-Oxohexanoyl-CoA + H+ + NADH | cytosol | 1.1.1.35 | WP_013135150.1 or WP_013135394.1 | -
Acetyl-CoA C-acyltransferase (hexanoyl-CoA) (r) | Acetyl-CoA + Hexanoyl-CoA (n-C6:0CoA) ⇌ 3-Oxooctanoyl-CoA + CoA | cytosol | 2.3.1.9 | WP_013135151.1 | -
3-hydroxyacyl-CoA dehydrogenase (3-oxooctanoyl-CoA) | 3-Oxooctanoyl-CoA + H+ + NADH ⇌ (S)-3-Hydroxyoctanoyl-CoA + NAD+ | cytosol | 1.1.1.35 | WP_013135150.1 | -
3-hydroxyacyl-CoA dehydrogenase (3-oxooctanoyl-CoA) | (S)-3-Hydroxyoctanoyl-CoA + NAD+ → 3-Oxooctanoyl-CoA + H+ + NADH | cytosol | 1.1.1.35 | WP_013135150.1 or WP_013135394.1 | -
Acetyl-CoA C-acyltransferase (octanoyl-CoA) (r) | Acetyl-CoA + Octanoyl-CoA (n-C8:0CoA) ⇌ 3-Oxodecanoyl-CoA + CoA | cytosol | 2.3.1.9 | WP_013135151.1 | -
3-hydroxyacyl-CoA dehydrogenase (3-oxodecanoyl-CoA) | 3-Oxodecanoyl-CoA + H+ + NADH ⇌ (S)-3-Hydroxydecanoyl-CoA + NAD+ | cytosol | 1.1.1.35 | WP_013135150.1 | -
3-hydroxyacyl-CoA dehydratase (3-hydroxydecanoyl-CoA) | (S)-3-Hydroxydecanoyl-CoA ⇌ Trans-Dec-2-enoyl-CoA + H2O | cytosol | 4.2.1.74 | WP_013135150.1 | -
Acyl-CoA dehydrogenase (decanoyl-CoA) | Decanoyl-CoA (n-C10:0CoA) + FAD ⇌ Trans-Dec-2-enoyl-CoA + FADH2 | cytosol | 1.3.99.3 | WP_013135149.1 | -
3-hydroxyacyl-CoA dehydrogenase (3-oxodecanoyl-CoA) | (S)-3-Hydroxydecanoyl-CoA + NAD+ → 3-Oxodecanoyl-CoA + H+ + NADH | cytosol | 1.1.1.35 | WP_013135150.1 or WP_013135394.1 | -
Acetyl-CoA C-acyltransferase (dodecanoyl-CoA) (r) | Acetyl-CoA + Dodecanoyl-CoA (n-C12:0CoA) ⇌ 3-Oxotetradecanoyl-CoA + CoA | cytosol | 2.3.1.9 | WP_013135151.1 | -
3-hydroxyacyl-CoA dehydrogenase (3-oxotetradecanoyl-CoA) | 3-Oxotetradecanoyl-CoA + H+ + NADH ⇌ (S)-3-Hydroxytetradecanoyl-CoA + NAD+ | cytosol | 1.1.1.35 | WP_013135150.1 | -
3-hydroxyacyl-CoA dehydrogenase (3-oxotetradecanoyl-CoA) | (S)-3-Hydroxytetradecanoyl-CoA + NAD+ → 3-Oxotetradecanoyl-CoA + H+ + NADH | cytosol | 1.1.1.35 | WP_013135150.1 or WP_013135394.1 | -
Acetyl-CoA C-acyltransferase (tetradecanoyl-CoA) (r) | Acetyl-CoA + Tetradecanoyl-CoA (n-C14:0CoA) ⇌ 3-Oxohexadecanoyl-CoA + CoA | cytosol | 2.3.1.9 | WP_013135151.1 | -
3-hydroxyacyl-CoA dehydrogenase (3-oxohexadecanoyl-CoA) | 3-Oxohexadecanoyl-CoA + H+ + NADH ⇌ (S)-3-Hydroxyhexadecanoyl-CoA + NAD+ | cytosol | 1.1.1.35 | WP_013135150.1 | -
3-hydroxyacyl-CoA dehydrogenase (3-oxohexadecanoyl-CoA) | (S)-3-Hydroxyhexadecanoyl-CoA + NAD+ → 3-Oxohexadecanoyl-CoA + H+ + NADH | cytosol | 1.1.1.35 | WP_013135150.1 or WP_013135394.1 | -
Acetyl-CoA acyltransferase (hexadecanoyl-CoA), (r) | 3-Oxooctadecanoyl-CoA + CoA ⇌ Acetyl-CoA + Palmitoyl-CoA (n-C16:0CoA) | cytosol | - | WP_013135151.1 | -
Acetyl-CoA carboxylase | Acetyl-CoA + ATP + Bicarbonate → ADP + H+ + Malonyl-CoA + Phosphate | cytosol | 6.4.1.2 | WP_013133944.1 and WP_013133945.1 and WP_013134304.1 and WP_013134512.1 | -
Malonyl-CoA-ACP transacylase | Acyl carrier protein + Malonyl-CoA ⇌ CoA + Malonyl-[acyl-carrier protein] | cytosol | 2.3.1.86 | WP_013136129.1 | -
Fatty acid biosynthesis (n-C14:0) | Acetoacetyl-ACP + 17 H+ + 5 Malonyl-[acyl-carrier protein] + 12 NADPH → 5 Acyl carrier protein + 5 CO2 + 6 H2O + Myristoyl-ACP (n-C14:0ACP) + 12 NADP+ | cytosol | - | WP_013134235.1 and WP_013134305.1 and WP_013134307.1 and WP_013136798.1 | -
Acetyl-CoA ACP transacylase | Acyl carrier protein + Acetyl-CoA ⇌ Acetyl-ACP + CoA | cytosol | 2.3.1.86 | WP_013136106.1 or WP_013136110.1 or WP_013136124.1 or WP_013136545.1 or (WP_013134306.1 and WP_013136106.1) | -
Beta-ketoacyl-ACP synthase | Acetyl-ACP + H+ + Malonyl-[acyl-carrier protein] → Acyl carrier protein + Acetoacetyl-ACP + CO2 | cytosol | 2.3.1.86 | WP_013134305.1 or WP_013136106.1 or WP_013136110.1 or WP_013136124.1 | -
Fatty acid biosynthesis (n-C16:0) | Acetoacetyl-ACP + 20 H+ + 6 Malonyl-[acyl-carrier protein] + 14 NADPH → 6 Acyl carrier protein + 6 CO2 + 7 H2O + 14 NADP+ + Palmitoyl-ACP (n-C16:0ACP) | cytosol | - | WP_013134235.1 and WP_013134305.1 and WP_013134307.1 and WP_013136798.1 | -
Fatty acid biosynthesis (n-C18:1) | Acetoacetyl-ACP + 22 H+ + 7 Malonyl-[acyl-carrier protein] + 15 NADPH → 7 Acyl carrier protein + 7 CO2 + 8 H2O + 15 NADP+ + Cis-octadec-11-enoyl-[acyl-carrier protein] (n-C18:1) | cytosol | - | WP_013134235.1 and WP_013134305.1 and WP_013134307.1 and WP_013136798.1 | -
Beta-ketoacyl-ACP synthase (2) | Acetyl-CoA + H+ + Malonyl-[acyl-carrier protein] → Acetoacetyl-ACP + CO2 + CoA | cytosol | 2.3.1.180 | WP_013136106.1 or WP_013136124.1 or WP_013136545.1 | -
3-hydroxy-myristoyl-ACP synthesis | Dodecanoyl-ACP (n-C12:0ACP) + 2 H+ + Malonyl-[acyl-carrier protein] + NADPH → (R)-3-Hydroxytetradecanoyl-[acyl-carrier protein] + Acyl carrier protein + CO2 + NADP+ | cytosol | - | WP_013136118.1 and WP_013136124.1 | -
Malonyl-ACP decarboxylase | H+ + Malonyl-[acyl-carrier protein] → Acetyl-ACP + CO2 | cytosol | 4.1.1.87 | WP_013136106.1 or WP_013136124.1 | -
Acetyl-CoA C-acyltransferase (decanoyl-CoA) (r) | 3-Oxododecanoyl-CoA + CoA → Acetyl-CoA + Decanoyl-CoA (n-C10:0CoA) | cytosol | 2.3.1.9 | WP_013135151.1 | -
3-hydroxyacyl-CoA dehydrogenase (3-oxododecanoyl-CoA) | 3-Oxododecanoyl-CoA + H+ + NADH ⇌ (S)-3-Hydroxydodecanoyl-CoA + NAD+ | cytosol | 1.1.1.35 | WP_013135150.1 | -
3-hydroxyacyl-CoA dehydrogenase (3-oxododecanoyl-CoA) | (S)-3-Hydroxydodecanoyl-CoA + NAD+ → 3-Oxododecanoyl-CoA + H+ + NADH | cytosol | 1.1.1.35 | WP_013135150.1 or WP_013135394.1 | -
3-hydroxyacyl-CoA dehydrogenase (3-oxooctadecanoyl-CoA), peroxisomal | 3-Oxooctadecanoyl-CoA + H+ + NADH ⇌ (S)-3-Hydroxyoctadecanoyl-CoA + NAD+ | cytosol | 1.1.1.35 | WP_013135150.1 | -
3-hydroxyacyl-CoA dehydrogenase (3-oxooctadecanoyl-CoA) | (S)-3-Hydroxyoctadecanoyl-CoA + NAD+ → 3-Oxooctadecanoyl-CoA + H+ + NADH | cytosol | 1.1.1.35 | WP_013135150.1 or WP_013135394.1 | -

Subsystem: Membrane Lipid Metabolism